AGORA2 Fusobacterium nucleatum subsp vincentii 3 1 36A2: Pentose phosphate pathway
Organism: Fusobacterium nucleatum subsp vincentii 3 1 36A2
11 reactions and 8 genes.

reaction | equation | compartment | EC | gene rule | PMID
5DGLCNR: 5-dehydro-D-gluconate reductase | 5-Dehydro-D-gluconate + H+ + NADPH <-> D-gluconate + NADP+ | cytosol | 1.1.1.69 | 68766.4.peg.2018 | -
EDA_R: 2-dehydro-3-deoxy-D-gluconate-6-phosphate | 2-Dehydro-3-deoxy-D-gluconate 6-phosphate <-> Glyceraldehyde 3-phosphate + Pyruvate | cytosol | 4.1.2.14 | 469604.7.1360_1.peg | -
TALA: Transaldolase | Glyceraldehyde 3-phosphate + Sedoheptulose 7-phosphate <-> D-Erythrose 4-phosphate + D-Fructose 6-phosphate | cytosol | 2.2.1.2 | - | -
FBA3: Sedoheptulose 1,7-bisphosphate D-glyceraldehyde-3-phosphate-lyase | Sedoheptulose 1,7-bisphosphate <-> Dihydroxyacetone phosphate + D-Erythrose 4-phosphate | cytosol | 4.1.2.13 | 68766.4.peg.1644 | -
TKT2: Transketolase | D-Erythrose 4-phosphate + D-xylulose 5-phosphate(2-) <-> D-Fructose 6-phosphate + Glyceraldehyde 3-phosphate | cytosol | 2.2.1.1 | 469604.7.1035_44.peg | -
TKT1: Transketolase | alpha-D-Ribose 5-phosphate + D-xylulose 5-phosphate(2-) <-> Glyceraldehyde 3-phosphate + Sedoheptulose 7-phosphate | cytosol | 2.2.1.1 | 469604.7.1035_44.peg | -
PFK_3: ATPSedoheptulose 7-phosphate 1-phosphotransferase | ATP + Sedoheptulose 7-phosphate -> ADP + H+ + Sedoheptulose 1,7-bisphosphate | cytosol | 2.7.1.11 | 68766.4.peg.612 | -
PPM: Phosphopentomutase | alpha-D-Ribose 1-phosphate <-> alpha-D-Ribose 5-phosphate | cytosol | 5.4.2.-, 5.4.2.2, 5.4.2.7 | - | -
PRPPS: Phosphoribosylpyrophosphate Synthetase | ATP + alpha-D-Ribose 5-phosphate <-> AMP + H+ + 5-Phospho-alpha-D-ribose 1-diphosphate | cytosol | 2.7.6.1 | 68766.4.peg.109 | -
RPI: Ribose-5-Phosphate Isomerase | alpha-D-Ribose 5-phosphate <-> D-ribulose 5-phosphate(2-) | cytosol | 5.3.1.6 | 469604.7.1630_40.peg | -
RPE: Ribulose 5-Phosphate 3-Epimerase | D-ribulose 5-phosphate(2-) <-> D-xylulose 5-phosphate(2-) | cytosol | 5.1.3.1 | 68766.4.peg.805 | -

Genes: 68766.4.peg.2018, 469604.7.1360_1.peg, 68766.4.peg.1644, 68766.4.peg.612, 68766.4.peg.109, 68766.4.peg.805, 469604.7.1630_40.peg, 469604.7.1035_44.peg